A KEGG organism pathway
Organism: Janthinobacterium agaricidamnosum (Prokaryotes > Bacteria > Betaproteobacteria > Janthinobacterium)
Genes are placed on KEGG's reference pathway by orthology. The organism may not use every step.

Reaction sequence 1
(1) D-Fructose 6-phosphate <=> D-Mannose 6-phosphate. D-Mannose 6-phosphate <=> D-Fructose 6-phosphate (R00772, EC 5.3.1.8). Catalysed by mannose-1-phosphate guanylyltransferase / mannose-6-phosphate isomerase: GJA_3982.
(2) D-Mannose 6-phosphate <=> D-Mannose 1-phosphate (R01818, EC 5.4.2.8). Catalysed by phosphomannomutase / phosphoglucomutase: GJA_788.
(3) D-Mannose 1-phosphate => GDP-mannose. GTP + D-Mannose 1-phosphate <=> Diphosphate + GDP-mannose (R00885, EC 2.7.7.13). Catalysed by mannose-1-phosphate guanylyltransferase / mannose-6-phosphate isomerase: GJA_3982.

Further reactions
- D-Fructose => D-Fructose 6-phosphate. ATP + D-Fructose <=> ADP + D-Fructose 6-phosphate (R00760, EC 2.7.1.4). Catalysed by fructokinase: GJA_2999.
- D-Fructose 6-phosphate => D-Fructose 1,6-bisphosphate. ATP + D-Fructose 6-phosphate <=> ADP + D-Fructose 1,6-bisphosphate (R00756, EC 2.7.1.11). Catalysed by ATP-dependent phosphofructokinase / diphosphate-dependent phosphofructokinase: GJA_504.
- D-Fructose 1,6-bisphosphate => D-Fructose 6-phosphate. D-Fructose 1,6-bisphosphate + H2O <=> D-Fructose 6-phosphate + Orthophosphate (R00762, EC 3.1.3.11). Catalysed by fructose-1,6-bisphosphatase I: GJA_990.
- D-Fructose 6-phosphate <=> D-Fructose 1,6-bisphosphate. Diphosphate + D-Fructose 6-phosphate <=> Orthophosphate + D-Fructose 1,6-bisphosphate (R00764, EC 2.7.1.90). Catalysed by ATP-dependent phosphofructokinase / diphosphate-dependent phosphofructokinase: GJA_504.
- D-Fructose 1,6-bisphosphate <=> D-Glyceraldehyde 3-phosphate. D-Fructose 1,6-bisphosphate <=> Glycerone phosphate + D-Glyceraldehyde 3-phosphate (R01068, EC 4.1.2.13). Catalysed by fructose-bisphosphate aldolase, class II: fba (GJA_530).
- D-Glyceraldehyde 3-phosphate <=> Glycerone phosphate (R01015, EC 5.3.1.1). Catalysed by triosephosphate isomerase (TIM): tpiA (GJA_3351).
- D-Fructose 1-phosphate <=> Glycerone phosphate + D-Glyceraldehyde (R02568, EC 4.1.2.13). Catalysed by fructose-bisphosphate aldolase, class II: fba.
- D-Mannose => D-Mannose 6-phosphate. Protein N(pi)-phospho-L-histidine + D-Mannose <=> Protein histidine + D-Mannose 6-phosphate (R02630, EC 2.7.1.191). Catalysed by mannose PTS system EIIA component: GJA_4675.
- GDP-mannose => GDP-D-mannuronate. GDP-mannose + H2O + 2 NAD+ <=> GDP-D-mannuronate + 2 NADH + 2 H+ (R00880, EC 1.1.1.132). Catalysed by GDP-mannose 6-dehydrogenase: algD (GJA_3986).
- L-Fucose => L-Fucono-1,5-lactone. L-Fucose + NAD+ <=> L-Fucono-1,5-lactone + NADH + H+ (R08926, EC 1.1.1.122). Catalysed by D-threo-aldose 1-dehydrogenase: GJA_3273.
- Mannitol <=> D-Fructose. Mannitol + NAD+ <=> D-Fructose + NADH + H+ (R00868, EC 1.1.1.67). Catalysed by mannitol 2-dehydrogenase: DSF1 (GJA_1469).
- D-Mannitol 1-phosphate <=> Mannitol. D-Mannitol 1-phosphate + H2O <=> Mannitol + Orthophosphate (R02167, EC 3.1.3.22). Catalysed by mannitol-1-/sugar-/sorbitol-6-phosphatase: GJA_1762.

Other genes on the map
- GJA_3001: N-acylglucosamine 2-epimerase [K29027; EC 5.3.1.7]

Name of this pathway: Fructose and mannose metabolism - Janthinobacterium agaricidamnosum
KEGG pathway jag00051
Class: Metabolism > Carbohydrate metabolism

Modules complete in this genome
- GDP-Man biosynthesis, Fru-6P => GDP-Man (M01000)
